(R)-pantothenate biosynthesis in Streptomyces fodineus

Class: Cofactor biosynthesis. Proteins placed by automatic annotation (unreviewed entries).

Sub-pathway: (R)-pantoate from 3-methyl-2-oxobutanoate
Step 1 of 2: 3-methyl-2-oxobutanoate hydroxymethyltransferase (EC 2.1.2.11). Genes: panB (BFF78_29915, A0A1D7YGH2)
  (6R)-5,10-methylene-5,6,7,8-tetrahydrofolate + 3-methyl-2-oxobutanoate + H2O = 2-dehydropantoate + (6S)-5,6,7,8-tetrahydrofolate [RHEA:11824]
Step 2 of 2: 2-dehydropantoate 2-reductase (EC 1.1.1.169). Genes: BFF78_29260 (A0A1D7YGF5), BFF78_38595 (A0A1D7YKQ4)
  (R)-pantoate + NADP(+) = 2-dehydropantoate + NADPH + H(+) [RHEA:16233]

Sub-pathway: beta-alanine from L-aspartate
Step 1 of 1: aspartate 1-decarboxylase (EC 4.1.1.11). Genes: panD (BFF78_05100, A0A1D7Y4J4)
  L-aspartate + H(+) = beta-alanine + CO2 [RHEA:19497]

Sub-pathway: (R)-pantothenate from (R)-pantoate and beta-alanine
Step 1 of 1: pantoate--beta-alanine ligase (AMP-forming) (EC 6.3.2.1). Genes: panC (BFF78_19035, A0A1D7YC05)
  (R)-pantoate + beta-alanine + ATP = (R)-pantothenate + AMP + diphosphate + H(+) [RHEA:10912]
